MapMan bin: RNA biosynthesis > RNA polymerase III-dependent transcription > TFIIIf transcription factor heterodimer > small subunit
Species: Carica papaya
Database: MapMan bin assignment (PLAZA 5.0)
Identifier: 15.4.6.1
Parent bin: RNA biosynthesis > RNA polymerase III-dependent transcription > TFIIIf transcription factor heterodimer

Genes assigned to this bin (2):
- Cpa.g.sc353.3
- Cpa.g.sc353.1
